Sulfur metabolism - Lederbergia lenta
KEGG pathway blen00920
Organism: Lederbergia lenta (Prokaryotes > Bacteria > Bacilli > Lederbergia)
Genes are placed on KEGG's reference pathway by orthology. The organism may not use every step.
Class: Metabolism > Energy metabolism

Assimilatory sulfate reduction, sulfate => H2S (module M00176, complete in this genome):
Step 1: Sulfate <=> Adenylyl sulfate. ATP + Sulfate <=> Diphosphate + Adenylyl sulfate (R00529, EC 2.7.7.4). Catalysed by sulfate adenylyltransferase: sat_cysC (NCTC4824_01505), sat (NCTC4824_02180).
Step 2: Adenylyl sulfate => 3'-Phosphoadenylyl sulfate. ATP + Adenylyl sulfate <=> ADP + 3'-Phosphoadenylyl sulfate (R00509, EC 2.7.1.25). Catalysed by adenylylsulfate kinase: cysC_1 (NCTC4824_01507), cysC_2 (NCTC4824_02178).
Step 3: 3'-Phosphoadenylyl sulfate => Sulfite. Thioredoxin + 3'-Phosphoadenylyl sulfate <=> Thioredoxin disulfide + Sulfite + Adenosine 3',5'-bisphosphate (R02021, EC 1.8.4.8). Catalysed by phosphoadenosine phosphosulfate reductase: cysH (NCTC4824_02179).
Step 4: Sulfite <=> Hydrogen sulfide. Hydrogen sulfide + 3 NADP+ + 3 H2O <=> Sulfite + 3 NADPH + 3 H+ (R00858, EC 1.8.1.2). Catalysed by sulfite reductase (NADPH) flavoprotein alpha-component: cysJ_1 (NCTC4824_02184); sulfite reductase (NADPH) hemoprotein beta-component: cysJ_2 (NCTC4824_02185).

Cysteine biosynthesis, serine => cysteine (module M00021, complete in this genome):
Step 1: L-Serine => O-Acetyl-L-serine. L-Serine + Acetyl-CoA <=> O-Acetyl-L-serine + CoA (R00586, EC 2.3.1.30). Catalysed by serine O-acetyltransferase: cysE (NCTC4824_00118).
Step 2: O-Acetyl-L-serine + Hydrogen sulfide => L-Cysteine. O-Acetyl-L-serine + Hydrogen sulfide <=> L-Cysteine + Acetate (R00897, EC 2.5.1.47). Catalysed by cysteine synthase: cysK (NCTC4824_00083), ytkP (NCTC4824_02140).

Further reactions:
* 3'-Phosphoadenylyl sulfate => Adenylyl sulfate. 3'-Phosphoadenylyl sulfate + H2O <=> Adenylyl sulfate + Orthophosphate (R00508, EC 3.1.3.7). Catalysed by bifunctional oligoribonuclease and PAP phosphatase NrnA: nrnA (NCTC4824_01386).
* O-Succinyl-L-homoserine + Hydrogen sulfide => Succinate + L-Homocysteine. O-Succinyl-L-homoserine + Hydrogen sulfide <=> L-Homocysteine + Succinate (R01288, EC 2.5.1.48). Catalysed by cystathionine gamma-synthase: metB (NCTC4824_02189).
* L-Homocysteine => Hydrogen sulfide. L-Homocysteine + H2O <=> Hydrogen sulfide + Ammonia + 2-Oxobutanoate (R01283, EC 4.4.1.2). Catalysed by cystathionine gamma-lyase / homocysteine desulfhydrase: mccB (NCTC4824_00046).
* Thiosulfate => Sulfite. Thiosulfate + Cyanide ion <=> Sulfite + Thiocyanate (R01931, EC 2.8.1.1). Catalysed by thiosulfate/3-mercaptopyruvate sulfurtransferase: sseA (NCTC4824_02002).
* L-Homoserine => O-Succinyl-L-homoserine. Succinyl-CoA + L-Homoserine <=> CoA + O-Succinyl-L-homoserine (R01777, EC 2.3.1.46). Catalysed by homoserine O-succinyltransferase/O-acetyltransferase: metA (NCTC4824_02145).
* Alkanesulfonate => Sulfite. Alkanesulfonate + Reduced FMN + Oxygen <=> Aldehyde + FMN + Sulfite + H2O (R07210, EC 1.14.14.5). Catalysed by FMN reductase: ssuE_1 (NCTC4824_01457), ssuE_2 (NCTC4824_02514).
* Methanesulfonic acid => Sulfite. Methanesulfonic acid + Reduced FMN + Oxygen <=> FMN + Sulfite + H2O + Formaldehyde (R10206, EC 1.14.14.34, 1.14.14.5). Catalysed by FMN reductase: ssuE_1, ssuE_2.

Other genes on the map:
* ssuA_1 (NCTC4824_01227): sulfonate transport system substrate-binding protein [K15553]
* ssuA_2 (NCTC4824_02143): sulfonate transport system substrate-binding protein [K15553]
* ssuA_3 (NCTC4824_04120): sulfonate transport system substrate-binding protein [K15553]
* ssuC_2 (NCTC4824_01228): sulfonate transport system permease protein [K15554]
* cmpB (NCTC4824_02142): sulfonate transport system permease protein [K15554]
* ssuC_4 (NCTC4824_04119): sulfonate transport system permease protein [K15554]
* ssuB_2 (NCTC4824_01229): sulfonate transport system ATP-binding protein [K15555; EC 7.6.2.14]
* ssuB_3 (NCTC4824_02141): sulfonate transport system ATP-binding protein [K15555; EC 7.6.2.14]
* ssuB_4 (NCTC4824_04118): sulfonate transport system ATP-binding protein [K15555; EC 7.6.2.14]

Modules complete in this genome:
* Cysteine biosynthesis, serine => cysteine (M00021)
* Assimilatory sulfate reduction, sulfate => H2S (M00176)
